L-rhamnose metabolism in Sphingobium yanoikuyae ATCC 51230

Class: Carbohydrate metabolism. Proteins placed by automatic annotation (unreviewed entries).

Member: L-rhamnose mutarotase (EC 5.1.3.32). Genes: rhaM (HMPREF9718_02233, K9DAX9)
  alpha-L-rhamnose = beta-L-rhamnose [RHEA:25584]
